Menaquinone biosynthesis in Planococcus lenghuensis

Class: Quinol/quinone metabolism. Proteins placed by automatic annotation (unreviewed entries).

Sub-pathway: menaquinol from 1,4-dihydroxy-2-naphthoate
Step 1 of 2: 1,4-dihydroxy-2-naphthoate polyprenyltransferase (EC 2.5.1.74). Genes: menA (B0X71_06360, A0A1Q2KX33)
  an all-trans-polyprenyl diphosphate + 1,4-dihydroxy-2-naphthoate + H(+) = a 2-demethylmenaquinol + CO2 + diphosphate [RHEA:26478]
Step 2 of 2: demethylmenaquinone methyltransferase (EC 2.1.1.163). Genes: menG (B0X71_11455, A0A1Q2KZK2)
  a 2-demethylmenaquinol + S-adenosyl-L-methionine = a menaquinol + S-adenosyl-L-homocysteine + H(+) [RHEA:42640]

Not placed at a step:
Member: o-succinylbenzoate--CoA ligase (EC 6.2.1.26). Genes: menE (B0X71_06385, A0A1Q2KXA7)
  2-succinylbenzoate + ATP + CoA = 2-succinylbenzoyl-CoA + AMP + diphosphate [RHEA:17009]
Member: 2-succinyl-5-enolpyruvyl-6-hydroxy-3-cyclohexene-1-carboxylic-acid synthase (EC 2.2.1.9). Genes: menD (B0X71_06370, A0A1Q2KX22)
  isochorismate + 2-oxoglutarate + H(+) = 5-enolpyruvoyl-6-hydroxy-2-succinyl-cyclohex-3-ene-1-carboxylate + CO2 [RHEA:25593]
Member: 2-succinyl-6-hydroxy-2,4-cyclohexadiene-1-carboxylate synthase (EC 4.2.99.20). Genes: menH (B0X71_06375, A0A1Q2KYL2)
  5-enolpyruvoyl-6-hydroxy-2-succinyl-cyclohex-3-ene-1-carboxylate = (1R,6R)-6-hydroxy-2-succinyl-cyclohexa-2,4-diene-1-carboxylate + pyruvate [RHEA:25597]
Member: 1,4-dihydroxy-2-naphthoyl-CoA synthase (EC 4.1.3.36). Genes: menB (B0X71_06380, A0A1Q2KX73)
  2-succinylbenzoyl-CoA + H(+) = 1,4-dihydroxy-2-naphthoyl-CoA + H2O [RHEA:26562]
Other members. Genes: B0X71_06390 (A0A1Q2KWZ9)
